Organism: Chlamydomonas reinhardtii
Source: MapMan bin assignment (PLAZA 5.0)

Genes assigned to this bin (1):
- CHLRE_05g243150v5 (uncharacterized protein)

MapMan bin: Protein translocation > chloroplast > inner envelope TIC translocation system > TOC-TIC interconnecting protein (Tic236)
Identifier: 23.1.3.7
Parent bin: Protein translocation > chloroplast > inner envelope TIC translocation system
